Pathway: O-Antigen repeat unit biosynthesis - Planococcus donghaensis
KEGG pathway pdg00542
Organism: Planococcus donghaensis (Prokaryotes > Bacteria > Bacilli > Planococcus)
Genes are placed on KEGG's reference pathway by orthology. The organism may not use every step.
Class: Metabolism > Glycan biosynthesis and metabolism

O-antigen is a repetitive glycan polymer synthesized as the most variable part in the lipopolysaccharide (LPS) biosynthesis (map00541). Structural diversity of O-antigen repeat units results from genetic diversity as summarized here for completely sequenced Escherichia coli genomes, many of which are for pathogenic strains.

## Genes
BCM40_04465: undecaprenyl-phosphate alpha-N-acetylglucosaminyl 1-phosphate transferase [K02851; EC 2.7.8.33, 2.7.8.35]
